Organism: Gibbsiella quercinecans. Proteins placed by automatic annotation (unreviewed entries).

Sub-pathway: heme O from protoheme
Step 1 of 1: heme o synthase (EC 2.5.1.141). Genes: cyoE (AWC35_06435, A0A250AYE7)
  heme b + (2E,6E)-farnesyl diphosphate + H2O = Fe(II)-heme o + diphosphate [RHEA:28070]

Pathway: heme O biosynthesis (porphyrin-containing compound metabolism) in Gibbsiella quercinecans.
